A KEGG organism pathway
Organism: Alkalihalobacillus phoenicis (Prokaryotes > Bacteria > Bacilli > Alkalihalobacillus)
Genes are placed on KEGG's reference pathway by orthology. The organism may not use every step.
Only part of this genome's gene assignments is listed here.

Reactions
  6-Phospho-beta-D-glucosyl-(1,4)-D-glucose => D-Glucose 6-phosphate + D-Glucose. 6-Phospho-beta-D-glucosyl-(1,4)-D-glucose + H2O <=> D-Glucose + D-Glucose 6-phosphate (R00839, EC 3.2.1.86). Catalysed by 6-phospho-beta-glucosidase: bglA (AA0017_13635).

The pathway described above: Starch and sucrose metabolism - Alkalihalobacillus phoenicis
KEGG pathway aphe00500
Class: Metabolism > Carbohydrate metabolism
